# Fructose and mannose metabolism - Borrelia turcica
KEGG pathway btur00051
Organism: Borrelia turcica (Prokaryotes > Bacteria > Spirochaetota > Borrelia)
The steps and any description are KEGG's general ones. This genome's genes are matched to them by orthology.
Class: Metabolism > Carbohydrate metabolism

[GDP-Man biosynthesis, Fru-6P => GDP-Man (module M01000, partly present)]
1. D-Fructose 6-phosphate <=> D-Mannose 6-phosphate. D-Mannose 6-phosphate <=> D-Fructose 6-phosphate (R00772, EC 5.3.1.8). Catalysed by mannose-6-phosphate isomerase: manA (DB313_02080).
2. D-Mannose 6-phosphate <=> D-Mannose 1-phosphate (R01818, EC 5.4.2.8). Catalysed by phosphomannomutase: DB313_04390.
3. D-Mannose 1-phosphate => GDP-mannose. Reaction R00885. No gene is listed for this step.

[Further reactions]
  D-Fructose 6-phosphate => D-Fructose 1,6-bisphosphate. ATP + D-Fructose 6-phosphate <=> ADP + D-Fructose 1,6-bisphosphate (R00756, EC 2.7.1.11). Catalysed by 6-phosphofructokinase 1: DB313_03805.
  D-Fructose 6-phosphate <=> D-Fructose 1,6-bisphosphate. Diphosphate + D-Fructose 6-phosphate <=> Orthophosphate + D-Fructose 1,6-bisphosphate (R00764, EC 2.7.1.90). Catalysed by diphosphate-dependent phosphofructokinase: DB313_00110.
  D-Fructose 1,6-bisphosphate <=> D-Glyceraldehyde 3-phosphate. D-Fructose 1,6-bisphosphate <=> Glycerone phosphate + D-Glyceraldehyde 3-phosphate (R01068, EC 4.1.2.13). Catalysed by fructose-bisphosphate aldolase, class II: fbaA (DB313_02315).
  D-Glyceraldehyde 3-phosphate <=> Glycerone phosphate (R01015, EC 5.3.1.1). Catalysed by triosephosphate isomerase (TIM): DB313_00280.
  D-Fructose 1-phosphate <=> Glycerone phosphate + D-Glyceraldehyde (R02568, EC 4.1.2.13). Catalysed by fructose-bisphosphate aldolase, class II: fbaA.
  D-Fructose 1-phosphate => D-Fructose 1,6-bisphosphate. ATP + D-Fructose 1-phosphate <=> ADP + D-Fructose 1,6-bisphosphate (R13203, EC 2.7.1.56). Catalysed by 1-phosphofructokinase: pfkB (DB313_03305).
  D-Fructose => D-Fructose 1-phosphate. Protein N(pi)-phospho-L-histidine + D-Fructose <=> Protein histidine + D-Fructose 1-phosphate (R03232, EC 2.7.1.202). Catalysed by fructose PTS system EIIBC or EIIC component: DB313_02085, DB313_03300.
